Organism: Williamwhitmania taraxaci. Proteins placed by automatic annotation (unreviewed entries).

Member: thymidylate synthase (EC 2.1.1.45). Genes: thyA (SAMN05216323_105211, A0A1G6PI81)
  dUMP + (6R)-5,10-methylene-5,6,7,8-tetrahydrofolate = 7,8-dihydrofolate + dTMP [RHEA:12104]

Pathway: dTTP biosynthesis (pyrimidine metabolism) in Williamwhitmania taraxaci.
